Fatty acid degradation - Siminovitchia fortis
KEGG pathway sfor00071
Organism: Siminovitchia fortis (Prokaryotes > Bacteria > Bacilli > Siminovitchia)
Genes are placed on KEGG's reference pathway by orthology. The organism may not use every step.
Class: Metabolism > Lipid metabolism

beta-Oxidation (module M00087, partly present)
1. Palmitoyl-CoA => trans-Hexadec-2-enoyl-CoA. Reaction R01279. No gene is listed for this step.
2. trans-Hexadec-2-enoyl-CoA <=> (S)-3-Hydroxyhexadecanoyl-CoA. (S)-3-Hydroxyhexadecanoyl-CoA <=> trans-Hexadec-2-enoyl-CoA + H2O (R04738, EC 4.2.1.17). Catalysed by enoyl-CoA hydratase: QNH23_10105; enoyl-CoA hydratase: QNH23_03055.
3. (S)-3-Hydroxyhexadecanoyl-CoA <=> 3-Oxopalmitoyl-CoA. (S)-3-Hydroxyhexadecanoyl-CoA + NAD+ <=> 3-Oxopalmitoyl-CoA + NADH + H+ (R04737, EC 1.1.1.35). Catalysed by 3-hydroxyacyl-CoA dehydrogenase: QNH23_01380.
4. 3-Oxopalmitoyl-CoA <=> Tetradecanoyl-CoA + Acetyl-CoA. Tetradecanoyl-CoA + Acetyl-CoA <=> CoA + 3-Oxopalmitoyl-CoA (R03991, EC 2.3.1.16). Catalysed by acetyl-CoA acyltransferase: QNH23_01385, QNH23_16140.
5. Tetradecanoyl-CoA => trans-Tetradec-2-enoyl-CoA. Reaction R03990. No gene is listed for this step.
6. trans-Tetradec-2-enoyl-CoA <=> (S)-3-Hydroxytetradecanoyl-CoA. (S)-3-Hydroxytetradecanoyl-CoA <=> trans-Tetradec-2-enoyl-CoA + H2O (R04740, EC 4.2.1.17). Catalysed by enoyl-CoA hydratase: QNH23_10105; enoyl-CoA hydratase: QNH23_03055.
7. (S)-3-Hydroxytetradecanoyl-CoA <=> 3-Oxotetradecanoyl-CoA. (S)-3-Hydroxytetradecanoyl-CoA + NAD+ <=> 3-Oxotetradecanoyl-CoA + NADH (R04739, EC 1.1.1.35). Catalysed by 3-hydroxyacyl-CoA dehydrogenase: QNH23_01380.
8. 3-Oxotetradecanoyl-CoA <=> Lauroyl-CoA + Acetyl-CoA. Lauroyl-CoA + Acetyl-CoA <=> CoA + 3-Oxotetradecanoyl-CoA (R03858, EC 2.3.1.16). Catalysed by acetyl-CoA acyltransferase: QNH23_01385, QNH23_16140.
9. Lauroyl-CoA => 2-trans-Dodecenoyl-CoA. Reaction R03857. No gene is listed for this step.
10. 2-trans-Dodecenoyl-CoA <=> (S)-3-Hydroxydodecanoyl-CoA. (S)-3-Hydroxydodecanoyl-CoA <=> 2-trans-Dodecenoyl-CoA + H2O (R04170, EC 4.2.1.17). Catalysed by enoyl-CoA hydratase: QNH23_10105; enoyl-CoA hydratase: QNH23_03055.
11. (S)-3-Hydroxydodecanoyl-CoA <=> 3-Oxododecanoyl-CoA. (S)-3-Hydroxydodecanoyl-CoA + NAD+ <=> 3-Oxododecanoyl-CoA + NADH + H+ (R04741, EC 1.1.1.35). Catalysed by 3-hydroxyacyl-CoA dehydrogenase: QNH23_01380.
12. 3-Oxododecanoyl-CoA <=> Decanoyl-CoA + Acetyl-CoA. Decanoyl-CoA + Acetyl-CoA <=> CoA + 3-Oxododecanoyl-CoA (R04742, EC 2.3.1.16). Catalysed by acetyl-CoA acyltransferase: QNH23_01385, QNH23_16140.
13. Decanoyl-CoA => trans-Dec-2-enoyl-CoA. Reaction R04754. No gene is listed for this step.
14. trans-Dec-2-enoyl-CoA <=> (S)-Hydroxydecanoyl-CoA. (S)-Hydroxydecanoyl-CoA <=> trans-Dec-2-enoyl-CoA + H2O (R04744, EC 4.2.1.17). Catalysed by enoyl-CoA hydratase: QNH23_10105; enoyl-CoA hydratase: QNH23_03055.
15. (S)-Hydroxydecanoyl-CoA <=> 3-Oxodecanoyl-CoA. (S)-Hydroxydecanoyl-CoA + NAD+ <=> 3-Oxodecanoyl-CoA + NADH + H+ (R04743, EC 1.1.1.35). Catalysed by 3-hydroxyacyl-CoA dehydrogenase: QNH23_01380.
16. 3-Oxodecanoyl-CoA <=> Octanoyl-CoA + Acetyl-CoA. Octanoyl-CoA + Acetyl-CoA <=> CoA + 3-Oxodecanoyl-CoA (R03778, EC 2.3.1.16). Catalysed by acetyl-CoA acyltransferase: QNH23_01385, QNH23_16140.
17. Octanoyl-CoA => trans-Oct-2-enoyl-CoA. Reaction R03777. No gene is listed for this step.
18. trans-Oct-2-enoyl-CoA <=> (S)-3-Hydroxyoctanoyl-CoA. (S)-3-Hydroxyoctanoyl-CoA <=> trans-Oct-2-enoyl-CoA + H2O (R04746, EC 4.2.1.17). Catalysed by enoyl-CoA hydratase: QNH23_10105; enoyl-CoA hydratase: QNH23_03055.
19. (S)-3-Hydroxyoctanoyl-CoA <=> 3-Oxooctanoyl-CoA. (S)-3-Hydroxyoctanoyl-CoA + NAD+ <=> 3-Oxooctanoyl-CoA + NADH + H+ (R04745, EC 1.1.1.35). Catalysed by 3-hydroxyacyl-CoA dehydrogenase: QNH23_01380.
20. 3-Oxooctanoyl-CoA <=> Hexanoyl-CoA + Acetyl-CoA. Hexanoyl-CoA + Acetyl-CoA <=> CoA + 3-Oxooctanoyl-CoA (R04747, EC 2.3.1.16). Catalysed by acetyl-CoA acyltransferase: QNH23_01385, QNH23_16140.
21. Hexanoyl-CoA => trans-Hex-2-enoyl-CoA. Hexanoyl-CoA + FAD <=> trans-Hex-2-enoyl-CoA + FADH2 (R04751, EC 1.3.8.1). Catalysed by butyryl-CoA dehydrogenase: QNH23_17730.
22. trans-Hex-2-enoyl-CoA <=> (S)-Hydroxyhexanoyl-CoA. (S)-Hydroxyhexanoyl-CoA <=> trans-Hex-2-enoyl-CoA + H2O (R04749, EC 4.2.1.17). Catalysed by enoyl-CoA hydratase: QNH23_10105.
23. (S)-Hydroxyhexanoyl-CoA <=> 3-Oxohexanoyl-CoA. (S)-Hydroxyhexanoyl-CoA + NAD+ <=> 3-Oxohexanoyl-CoA + NADH + H+ (R04748, EC 1.1.1.35). Catalysed by 3-hydroxyacyl-CoA dehydrogenase: QNH23_01380.
24. 3-Oxohexanoyl-CoA <=> Butanoyl-CoA + Acetyl-CoA. Acetyl-CoA + Butanoyl-CoA <=> CoA + 3-Oxohexanoyl-CoA (R01177, EC 2.3.1.16, 2.3.1.9). Catalysed by acetyl-CoA C-acetyltransferase: QNH23_05410, QNH23_13905, QNH23_17715; acetyl-CoA acyltransferase: QNH23_01385, QNH23_16140.
25. Butanoyl-CoA => Crotonoyl-CoA. Butanoyl-CoA + FAD <=> FADH2 + Crotonoyl-CoA (R01175, EC 1.3.8.1). Catalysed by butyryl-CoA dehydrogenase: QNH23_17730.
26. Crotonoyl-CoA <=> (S)-3-Hydroxybutanoyl-CoA. (S)-3-Hydroxybutanoyl-CoA <=> Crotonoyl-CoA + H2O (R03026, EC 4.2.1.17). Catalysed by enoyl-CoA hydratase: QNH23_10105; enoyl-CoA hydratase: QNH23_03055.
27. (S)-3-Hydroxybutanoyl-CoA <=> Acetoacetyl-CoA. (S)-3-Hydroxybutanoyl-CoA + NAD+ <=> Acetoacetyl-CoA + NADH + H+ (R01975, EC 1.1.1.35). Catalysed by 3-hydroxyacyl-CoA dehydrogenase: QNH23_01380.
28. Acetoacetyl-CoA <=> Acetyl-CoA. 2 Acetyl-CoA <=> CoA + Acetoacetyl-CoA (R00238, EC 2.3.1.16, 2.3.1.9). Catalysed by acetyl-CoA C-acetyltransferase: QNH23_05410, QNH23_13905, QNH23_17715; acetyl-CoA acyltransferase: QNH23_01385, QNH23_16140.

Further reactions
  Hexadecanoic acid <=> Palmitoyl-CoA. ATP + Hexadecanoic acid + CoA <=> AMP + Palmitoyl-CoA + Diphosphate (R01280, EC 6.2.1.3). Catalysed by long-chain-fatty-acid---CoA ligase: QNH23_03045, QNH23_09710.
  Primary alcohol <=> Aldehyde. Primary alcohol + NAD+ <=> Aldehyde + NADH + H+ (R00623, EC 1.1.1.1). Catalysed by S-(hydroxymethyl)glutathione dehydrogenase / alcohol dehydrogenase: QNH23_10750; alcohol dehydrogenase, propanol-preferring: adhP (QNH23_11360).
  Aldehyde <=> Fatty acid. Aldehyde + NAD+ + H2O <=> Fatty acid + NADH + H+ (R00631, EC 1.2.1.3). Catalysed by aldehyde dehydrogenase (NAD+): QNH23_07175, QNH23_07345, QNH23_12875, QNH23_13985, QNH23_14610.

Modules complete in this genome
  beta-Oxidation, acyl-CoA synthesis (M00086)
